Cytoskeleton organisation > endoplasmic reticulum-cytoskeleton-plasma membrane interface > contact site protein (VAP27)
Marchantia polymorpha, MapMan bin assignment (MapMan store resource 538)

Identifier: 20.7.5
Parent bin: Cytoskeleton organisation > endoplasmic reticulum-cytoskeleton-plasma membrane interface

Genes assigned to this bin (1):
- mapoly0022s0097
